# RNA degradation - Actinopolyspora erythraea
KEGG pathway aey03018
Organism: Actinopolyspora erythraea (Prokaryotes > Bacteria > Actinomycetota > Actinopolyspora)
Genes are placed on KEGG's reference pathway by orthology. The organism may not use every step.
Only part of this genome's gene assignments is listed here.
Class: Genetic Information Processing > Folding, sorting and degradation

Genes:
  CDG81_05935: recombinase RecQ [K03654; EC 5.6.2.4]
  groL (CDG81_02395): chaperonin GroEL [K04077; EC 5.6.1.7]
  groL (CDG81_19480): chaperonin GroEL [K04077; EC 5.6.1.7]
